EMBL GEMs Natranaerobius thermophilus JW NM WN LF: Glycine and Serine Metabolism
Organism: Natranaerobius thermophilus JW NM WN LF
6 reactions and 8 genes.
The model file names no subsystems; reactions are grouped by the subsystem or pathway that their identifiers have in BiGG, VMH, KEGG or MetaCyc, so a group may be only a fragment of its pathway.

1. Alanine glyoxylate aminotransferase  irreversible, EC 2.6.1.44
   L-Alanine + Glyoxylate ⇌ Glycine + Pyruvate  (cytosol)
   Genes: WP_012447995.1

2. Glycine hydroxymethyltransferase, reversible, EC 2.1.2.1
   L-Serine + 5,6,7,8-Tetrahydrofolate ⇌ Glycine + H2O + 5,10-Methylenetetrahydrofolate  (cytosol)
   Genes: WP_012449237.1

3. Glycine C-acetyltransferase, EC 2.3.1.37
   Acetyl-CoA + Glycine ⇌ L-2-Amino-3-oxobutanoate + Coenzyme A  (cytosol)
   Genes: WP_012446778.1

4. Glycerate kinase, EC 2.7.1.31
   ATP + (R)-Glycerate → D-Glycerate 2-phosphate + ADP + H+  (cytosol)
   Genes: WP_012447334.1

5. L-serine deaminase, EC 4.3.1.19
   L-Serine → Ammonium + Pyruvate  (cytosol)
   Genes: WP_012448241.1 or (WP_012449232.1 and WP_012449233.1)

6. L-threonine dehydrogenase, EC 1.1.1.103
   Nicotinamide adenine dinucleotide + L-Threonine → L-2-Amino-3-oxobutanoate + H+ + Nicotinamide adenine dinucleotide - reduced  (cytosol)
   Genes: WP_012446779.1